A KEGG organism pathway
Organism: Mycobacterium cookii (Prokaryotes > Bacteria > Actinomycetota > Mycobacterium)
Genes are placed on KEGG's reference pathway by orthology. The organism may not use every step.

Genes:
- rpsA (MCOO_06400): 30S ribosomal protein S1 [K02945]
- rpsB (MCOO_00530): 30S ribosomal protein S2 [K02967]
- rpsC (MCOO_41930): 30S ribosomal protein S3 [K02982]
- rpsD (MCOO_42750): 30S ribosomal protein S4 [K02986]
- rpsE (MCOO_42090): 30S ribosomal protein S5 [K02988]
- rpsF (MCOO_31940): 30S ribosomal protein S6 [K02990]
- rpsG (MCOO_41610): 30S ribosomal protein S7 [K02992]
- rpsH (MCOO_42060): 30S ribosomal protein S8 [K02994]
- rpsI (MCOO_42920): 30S ribosomal protein S9 [K02996]
- rpsJ (MCOO_41860): 30S ribosomal protein S10 [K02946]
- rpsK (MCOO_42740): 30S ribosomal protein S11 [K02948]
- rpsL (MCOO_41600): 30S ribosomal protein S12 [K02950]
- rpsM (MCOO_42730): 30S ribosomal protein S13 [K02952]
- rpsZ (MCOO_42050): 30S ribosomal protein S14 type Z [K02954]
- rpsO (MCOO_01400): 30S ribosomal protein S15 [K02956]
- MCOO_00300: hypothetical protein [K02959]
- MCOO_41960: hypothetical protein [K02961]
- rpsR2 (MCOO_31960): 30S ribosomal protein S18 2 [K02963]
- rpsS (MCOO_41910): 30S ribosomal protein S19 [K02965]
- rpsT (MCOO_14640): 30S ribosomal protein S20 [K02968]
- rplA (MCOO_41320): 50S ribosomal protein L1 [K02863]
- rplB (MCOO_41900): 50S ribosomal protein L2 [K02886]
- rplC (MCOO_41870): 50S ribosomal protein L3 [K02906]
- rplD (MCOO_41880): 50S ribosomal protein L4 [K02926]
- rplE (MCOO_42040): 50S ribosomal protein L5 [K02931]
- rplF (MCOO_42070): 50S ribosomal protein L6 [K02933]
- rplL (MCOO_41450): 50S ribosomal protein L7/L12 [K02935]
- rplI (MCOO_31970): 50S ribosomal protein L9 [K02939]
- rplJ (MCOO_41440): 50S ribosomal protein L10 [K02864]
- rplK (MCOO_41310): 50S ribosomal protein L11 [K02867]
- rplM (MCOO_42910): 50S ribosomal protein L13 [K02871]
- rplN (MCOO_42020): 50S ribosomal protein L14 [K02874]
- rplO (MCOO_42110): 50S ribosomal protein L15 [K02876]
- rplP (MCOO_41940): 50S ribosomal protein L16 [K02878]
- MCOO_42770: hypothetical protein [K02879]
- rplR (MCOO_42080): 50S ribosomal protein L18 [K02881]
- rplS (MCOO_00350): 50S ribosomal protein L19 [K02884]
- rplT (MCOO_06700): 50S ribosomal protein L20 [K02887]
- rplU (MCOO_15110): 50S ribosomal protein L21 [K02888]
- MCOO_41920: hypothetical protein [K02890]
- rplW (MCOO_41890): 50S ribosomal protein L23 [K02892]
- rplX (MCOO_42030): 50S ribosomal protein L24 [K02895]
- rplY (MCOO_21650): 50S ribosomal protein L25 [K02897]
- rpmA (MCOO_15100): 50S ribosomal protein L27 [K02899]
- rpmB (MCOO_49570): 50S ribosomal protein L28 [K02902]
- rpmC (MCOO_41950): 50S ribosomal protein L29 [K02904]
- rpmD (MCOO_42100): 50S ribosomal protein L30 [K02907]
- rpmE (MCOO_17420): 50S ribosomal protein L31 [K02909]
- rpmF (MCOO_22350): 50S ribosomal protein L32 [K02911]
- rpmG2 (MCOO_41250): 50S ribosomal protein L33 2 [K02913]
- rpmH (MCOO_31470): 50S ribosomal protein L34 [K02914]
- rpmI (MCOO_06690): 50S ribosomal protein L35 [K02916]
- MCOO_r00060: 16S ribosomal RNA [K01977]
- MCOO_r00010: 16S ribosomal RNA [K01977]
- MCOO_r00020: 23S ribosomal RNA [K01980]
- MCOO_r00030: 5S ribosomal RNA [K01985]

Name of this pathway: Ribosome - Mycobacterium cookii
KEGG pathway mcoo03010
Class: Genetic Information Processing > Translation
